Organism: Fructilactobacillus sanfranciscensis LS451, genome GCF_009496975.1 (Bacilli); 8 of 18 orthologous groups of one pathway present.

- Pgi, Glucose-6-phosphate isomerase (COG0166; EC 5.3.1.9): LS451_RS02930 (WP_056957646.1, 451 aa)
- RbsK, 6-phosphofructokinase, ribokinase family (COG0524; EC 2.7.1.11): LS451_RS01360 (WP_056957679.1, 540 aa)
- TpiA, Triosephosphate isomerase (COG0149; EC 5.3.1.1): LS451_RS02605 (WP_056958217.1, 254 aa)
- GapA, Glyceraldehyde-3-phosphate dehydrogenase (COG0057; EC 1.2.1.12): LS451_RS02595 (WP_056958221.1, 334 aa)
- Pgk, 3-phosphoglycerate kinase (COG0126; EC 2.7.2.3): LS451_RS02600 (WP_056958219.1, 405 aa)
- GpmA, Phosphoglycerate mutase, BPG-dependent (COG0588; EC 5.4.2.11): LS451_RS01815 (WP_014081691.1, 232 aa), LS451_RS02185 (WP_056958139.1, 223 aa)
- Eno, Enolase (COG0148; EC 4.2.1.11): LS451_RS02610 (WP_056958215.1, 439 aa)
- PykF, Pyruvate kinase (COG0469; EC 2.7.1.40): LS451_RS03895 (WP_056957778.1, 586 aa)
Not found in this genome: Glk (COG0837), Hxk (COG5026), OxdD (COG2140), PfkA (COG0205), Pfk2 (COG4809), Fba (COG0191), Fba1 (COG3588), FbaB (COG1830), GpmI (COG0696), ApgM (COG3635)

Pathway or system: Glycolysis.
